One subsystem of phaeogem Ectocarpus subulatus, a genome-scale metabolic model of Ectocarpus subulatus: 3 reactions and 3 genes.

reaction | equation | compartment | EC | gene rule | PMID
Chorismate pyruvatemutase | chorismate <-> prephenate | cytosol | - | (EsuBft123_16) or (EsuBft123_17) | -
L-Aspartate:2-oxoglutarate aminotransferase | L-arogenate + oxaloacetate <-> prephenate + L-aspartate | cytosol | - | EsuBft1211_3 | -
L-arogenate:2-oxoglutarate aminotransferase | L-arogenate + 2-oxoglutarate <-> prephenate + L-glutamate | cytosol | - | EsuBft1211_3 | -

Subsystem: L-tyrosine biosynthesis III